A KEGG organism pathway
Organism: Lachnoanaerobaculum gingivalis (Prokaryotes > Bacteria > Clostridia > Lachnoanaerobaculum)
Derived from the reference map by orthology, which does not show that the pathway is active here.

Reactions:
Acetyl-CoA => Acetoacetyl-CoA. 2 Acetyl-CoA <=> CoA + Acetoacetyl-CoA (R00238, EC 2.3.1.9). Catalysed by acetyl-CoA C-acetyltransferase: QJR73_11485.
2-Phosphoglycolate => Glycolate. 2-Phosphoglycolate + H2O <=> Glycolate + Orthophosphate (R01334, EC 3.1.3.18). Catalysed by phosphoglycolate phosphatase: QJR73_00610, QJR73_07820.
Glycine => L-Serine. 5,10-Methylenetetrahydrofolate + Glycine + H2O <=> Tetrahydrofolate + L-Serine (R00945, EC 2.1.2.1). Catalysed by glycine hydroxymethyltransferase: glyA (QJR73_09090).
Acetyl-CoA + Oxaloacetate <=> Citrate. Citrate + CoA <=> Acetyl-CoA + H2O + Oxaloacetate (R00351, EC 2.3.3.1). Catalysed by citrate synthase: QJR73_04195, QJR73_06680.
Citrate <=> cis-Aconitate. Citrate <=> cis-Aconitate + H2O (R01325, EC 4.2.1.3). Catalysed by aconitate hydratase: QJR73_05525.
cis-Aconitate <=> Isocitrate. Isocitrate <=> cis-Aconitate + H2O (R01900, EC 4.2.1.3). Catalysed by aconitate hydratase: QJR73_05525.
L-Glutamate => L-Glutamine. ATP + L-Glutamate + Ammonia <=> ADP + Orthophosphate + L-Glutamine (R00253, EC 6.3.1.2). Catalysed by glutamine synthetase: glnA (QJR73_00525), QJR73_07825.
D-Glycerate => 2-Phospho-D-glycerate. D-Glycerate + ATP <=> 2-Phospho-D-glycerate + ADP (R08572, EC 2.7.1.165). Catalysed by glycerate 2-kinase: QJR73_04305.
4-Hydroxy-2-oxoglutarate <=> Pyruvate + Glyoxylate (R00470, EC 4.1.3.42). Catalysed by 2-dehydro-3-deoxyphosphogluconate aldolase / (4S)-4-hydroxy-2-oxoglutarate aldolase: QJR73_09915.
Ethylene glycol <=> Glycolaldehyde. Ethylene glycol + NAD+ <=> Glycolaldehyde + NADH + H+ (R01781, EC 1.1.1.77). Catalysed by lactaldehyde reductase: fucO (QJR73_00800).

Compounds on the reference map, across all species:
Oxygen; CO2; Ammonia; Pyruvate; Acetyl-CoA; L-Glutamate; 2-Oxoglutarate; Hydrogen peroxide; Acetate; Oxaloacetate; Glycine; Succinate; Glyoxylate; Formate; L-Glutamine; L-Serine; Succinyl-CoA; Propanoyl-CoA; Glycerone phosphate; Butanoyl-CoA; (S)-Malate; Citrate; Glycolate; Hydroxypyruvate; 3-Phospho-D-glycerate; Oxalate; D-Glycerate; Glycolaldehyde; Isocitrate; Oxalyl-CoA; Acetoacetyl-CoA; cis-Aconitate; meso-Tartaric acid; 2-Phospho-D-glycerate; (S)-Methylmalonyl-CoA; Formyl-CoA; Crotonoyl-CoA; Pentanoyl-CoA; (R,R)-Tartaric acid; Dihydroxyfumarate; 2-Phosphoglycolate; 4-Hydroxy-2-oxoglutarate; 2-Hydroxy-3-oxopropanoate; D-Ribulose 1,5-bisphosphate; (R)-Methylmalonyl-CoA; Ethylene glycol; Mesaconate; 3-Ethylmalate; 3-Oxalomalate; 3-Propylmalate; Formyl phosphate; 2-Hydroxy-3-oxoadipate; 2-Hydroxy-3-oxosuccinate; trans-2,3-Epoxysuccinate; (R)-3-Hydroxybutanoyl-CoA; L-threo-3-Methylaspartate; L-Malyl-CoA; L-erythro-3-Methylmalyl-CoA; 2-Methylfumaryl-CoA; N-Formylderivatives; (2S)-Ethylmalonyl-CoA; (2S)-Methylsuccinyl-CoA; (2R)-Ethylmalonyl-CoA; D-Ribulose 1-phosphate

This pathway is Glyoxylate and dicarboxylate metabolism - Lachnoanaerobaculum gingivalis.
KEGG pathway lgg00630
Class: Metabolism > Carbohydrate metabolism

Related pathways:
Glycolysis / Gluconeogenesis; Citrate cycle (TCA cycle); Pentose phosphate pathway; Ascorbate and aldarate metabolism; Fatty acid degradation; Purine metabolism; Alanine, aspartate and glutamate metabolism; Glycine, serine and threonine metabolism; Pyruvate metabolism; Vitamin B6 metabolism; Nitrogen metabolism
